Nutrient uptake > transition metal homeostasis > transport > ferric cation-chelator transporter (YSL)
Physcomitrium patens, MapMan bin assignment (MapMan store resource 542)

Identifier: 25.4.4.8
Parent bin: Nutrient uptake > transition metal homeostasis > transport

Genes assigned to this bin (2):
- pp3c7_20710v3.1
- pp3c1_9680v3.1
